Pathway: RNA polymerase - Williamsoniiplasma somnilux
KEGG pathway esx03020
Organism: Williamsoniiplasma somnilux (Prokaryotes > Bacteria > Mycoplasmatota > Williamsoniiplasma)
The steps and any description are KEGG's general ones. This genome's genes are matched to them by orthology.
Class: Genetic Information Processing > Transcription

## Genes
* rpoB (ESOMN_v1c06790): DNA-directed RNA polymerase subunit beta [K03043; EC 2.7.7.6]
* rpoC (ESOMN_v1c06780): DNA-directed RNA polymerase subunit beta' [K03046; EC 2.7.7.6]
* rpoA (ESOMN_v1c01620): DNA-directed RNA polymerase subunit alpha [K03040; EC 2.7.7.6]
* rpoE (ESOMN_v1c00900): DNA directed RNA polymerase subunit delta [K03048]
